# Nutrient uptake > nitrogen assimilation > ammonium assimilation > glutamine synthetase activities

Organism: Triticum dicoccoides
Source: MapMan bin assignment (PLAZA 5.0)

Nutrient uptake > nitrogen assimilation > ammonium assimilation > glutamine synthetase activities > cytosolic glutamine synthetase (GLN1) (6):
- LOC119286889 (glutamine synthetase cytosolic isozyme 1-3-like)
- TRIDC4AG008800
- TRIDC4BG007380
- TRIDC4BG042280
- TRIDC6AG045200-67354
- TRIDC6AG045200-99544

Nutrient uptake > nitrogen assimilation > ammonium assimilation > glutamine synthetase activities > plastidial glutamine synthetase (GLN2) (1):
LOC119365980

Identifier: 25.1.4.1
Parent bin: Nutrient uptake > nitrogen assimilation > ammonium assimilation
Child terms with annotated genes: Nutrient uptake > nitrogen assimilation > ammonium assimilation > glutamine synthetase activities > cytosolic glutamine synthetase (GLN1) (6); Nutrient uptake > nitrogen assimilation > ammonium assimilation > glutamine synthetase activities > plastidial glutamine synthetase (GLN2) (1)
